Tetrahydrobiopterin biosynthesis in Leptobrachium leishanense

Class: Cofactor biosynthesis. Proteins placed by automatic annotation (unreviewed entries).

Other members. Genes: PTS (A0A8C5MQN9)
